Pool reactions in Danio rerio (part 1 of 2)
Subsystem of Zebrafish-GEM, a genome-scale metabolic model of Danio rerio, version 2.1.0. It holds 48 reactions and 10 genes.

reaction | equation | compartment | EC | gene rule | PMID
1-acylglycerol acylhydrolase | 1-acylglycerol-VLDL pool + H2O => fatty acid-VLDL pool + glycerol | cytosol | 3.1.1.23 | mgll or abhd12 or abhd6a | -
fatty acid-uptake pool formation | 0.5 fatty acid-chylomicron pool + 0.5 fatty acid-VLDL pool => fatty acid-uptake pool | extracellular | - | - | -
(10Z)-heptadecenoic acid formation | fatty acid-uptake pool => 0.0001 (10Z)-heptadecenoic acid + 0.0001 (11Z,14Z)-eicosadienoic acid + 0.0001 (11Z,14Z,17Z)-eicosatrienoic acid + 0.0001 (13Z)-eicosenoic acid + 0.0001 (13Z)-octadecenoic acid + 0.0001 (13Z,16Z)-docosadienoic acid + 0.0001 (4Z,7Z,10Z,13Z,16Z)-DPA + 0.0001 (6Z,9Z)-octadecadienoic acid + 0.0001 (6Z,9Z,12Z,15Z,18Z)-TPA + 0.0001 (6Z,9Z,12Z,15Z,18Z,21Z)-THA + 0.0001 (7Z)-octadecenoic acid + 0.0001 (7Z)-tetradecenoic acid + 0.0001 (9E)-tetradecenoic acid + 0.0001 (9Z,12Z,15Z,18Z)-TTA + 0.0001 (9Z,12Z,15Z,18Z,21Z)-TPA + 0.0001 10,13,16,19-docosatetraenoic acid + 0.0001 (10Z,13Z,16Z)-docosatrienoic acid + 0.0001 12,15,18,21-tetracosatetraenoic acid + 0.0001 13,16,19-docosatrienoic acid + 0.0001 7-palmitoleic acid + 0.0001 8,11-eicosadienoic acid + 0.0001 9-eicosenoic acid + 0.0001 9-heptadecylenic acid + 0.0001 adrenic acid + 0.0082 arachidonate + 0.0001 behenic acid + 0.0001 cerotic acid + 0.0001 cis-cetoleic acid + 0.0001 cis-erucic acid + 0.0001 cis-gondoic acid + 0.0001 cis-vaccenic acid + 0.0041 DHA + 0.002 dihomo-gamma-linolenate + 0.0001 DPA + 0.0001 eicosanoate + 0.0001 elaidate + 0.001 EPA + 0.0001 gamma-linolenate + 0.0001 heneicosanoic acid + 0.0001 lauric acid + 0.0001 lignocerate + 0.1535 linoleate + 0.0092 linolenate + 0.0001 margaric acid + 0.0001 mead acid + 0.0338 myristic acid + 0.0001 nervonic acid + 0.0001 nonadecylic acid + 0.3837 oleate + 0.0001 omega-3-arachidonic acid + 0.3015 palmitate + 0.0522 palmitolate + 0.0001 pentadecylic acid + 0.0001 physeteric acid + 0.046 stearate + 0.0001 stearidonic acid + 0.0001 tricosanoic acid + 0.0001 tridecylic acid + 0.0001 ximenic acid | extracellular | - | - | -
lipoprotein lipase (HDL) | HDL => 20 cholesterol + 160 cholesterol-ester pool + HDL remnant | extracellular | 3.1.1.34 | lpla | -
lipoprotein lipase (LDL) | LDL => 680 cholesterol + 1515 cholesterol-ester pool + LDL remnant | extracellular | 3.1.1.34 | lpla | -
lipid droplet formation | 0.19 1,2-diacylglycerol-LD-TAG pool + 0.0014 1-acyl-PE pool + 0.0024 1-radyl-2-acyl-sn-glycero-3-phosphocholine + 0.0006 2-lysolecithin pool + 0.005 cholesterol + 0.34 cholesterol-ester pool + 0.0008 O-1-alk-1-enyl-2-acyl-sn-glycero-3-phosphoethanolamine + 0.0092 PC-LD pool + 0.0034 PE-LD pool + 0.0016 PI pool + 0.0002 PS-LD pool + 0.0004 SM pool + 0.44 TAG-LD pool + 0.005 fatty acid pool => lipid droplet | cytosol | - | zgc:77486 or fitm1l or plin2 or plin1 or bscl2 or fitm2 | -
phospholipids extracellular pool formation | 2 bile-PC pool + PC-LD pool + PE-LD pool => phospholipids extracellular pool | extracellular | - | - | -
(10Z)-heptadecenoic acid formation | fatty acid-LD-TG1 pool (liver tissue) => 0.0001 (10Z)-heptadecenoic acid + 0.0001 (11Z,14Z)-eicosadienoic acid + 0.0001 (11Z,14Z,17Z)-eicosatrienoic acid + 0.0001 (13Z)-eicosenoic acid + 0.0001 (13Z)-octadecenoic acid + 0.0001 (13Z,16Z)-docosadienoic acid + 0.0001 (4Z,7Z,10Z,13Z,16Z)-DPA + 0.0001 (6Z,9Z)-octadecadienoic acid + 0.0001 (6Z,9Z,12Z,15Z,18Z)-TPA + 0.0001 (6Z,9Z,12Z,15Z,18Z,21Z)-THA + 0.0001 (7Z)-octadecenoic acid + 0.0001 (7Z)-tetradecenoic acid + 0.0001 (9E)-tetradecenoic acid + 0.0001 (9Z,12Z,15Z,18Z)-TTA + 0.0001 (9Z,12Z,15Z,18Z,21Z)-TPA + 0.0001 10,13,16,19-docosatetraenoic acid + 0.0001 (10Z,13Z,16Z)-docosatrienoic acid + 0.0001 12,15,18,21-tetracosatetraenoic acid + 0.0001 13,16,19-docosatrienoic acid + 0.0001 7-palmitoleic acid + 0.0001 8,11-eicosadienoic acid + 0.0001 9-eicosenoic acid + 0.0001 9-heptadecylenic acid + 0.0001 adrenic acid + 0.0024 arachidonate + 0.0001 behenic acid + 0.0001 cerotic acid + 0.0001 cis-cetoleic acid + 0.0001 cis-erucic acid + 0.0001 cis-gondoic acid + 0.0208 cis-vaccenic acid + 0.0005 DHA + 0.0013 dihomo-gamma-linolenate + 0.0017 DPA + 0.0001 eicosanoate + 0.0001 elaidate + 0.0013 EPA + 0.0048 gamma-linolenate + 0.0001 heneicosanoic acid + 0.0001 lauric acid + 0.0001 lignocerate + 0.0741 linoleate + 0.0037 linolenate + 0.0001 margaric acid + 0.0001 mead acid + 0.0096 myristic acid + 0.0001 nervonic acid + 0.0001 nonadecylic acid + 0.122 oleate + 0.0001 omega-3-arachidonic acid + 0.64 palmitate + 0.0286 palmitolate + 0.0001 pentadecylic acid + 0.0001 physeteric acid + 0.082 stearate + 0.0028 stearidonic acid + 0.0001 tricosanoic acid + 0.0001 tridecylic acid + 0.0001 ximenic acid | cytosol | - | - | 16137923
(10Z)-heptadecenoic acid formation | fatty acid-LD-PC pool (liver tissue) <=> 0.0005 (10Z)-heptadecenoic acid + 0.0005 (11Z,14Z)-eicosadienoic acid + 0.0005 (11Z,14Z,17Z)-eicosatrienoic acid + 0.0005 (13Z)-eicosenoic acid + 0.0005 (13Z)-octadecenoic acid + 0.0005 (13Z,16Z)-docosadienoic acid + 0.0039 (4Z,7Z,10Z,13Z,16Z)-DPA + 0.0005 (6Z,9Z)-octadecadienoic acid + 0.0005 (6Z,9Z,12Z,15Z,18Z)-TPA + 0.0005 (6Z,9Z,12Z,15Z,18Z,21Z)-THA + 0.0005 (7Z)-octadecenoic acid + 0.0005 (7Z)-tetradecenoic acid + 0.0005 (9E)-tetradecenoic acid + 0.0005 (9Z,12Z,15Z,18Z)-TTA + 0.0005 (9Z,12Z,15Z,18Z,21Z)-TPA + 0.0005 10,13,16,19-docosatetraenoic acid + 0.0005 (10Z,13Z,16Z)-docosatrienoic acid + 0.0005 12,15,18,21-tetracosatetraenoic acid + 0.0005 13,16,19-docosatrienoic acid + 0.0005 7-palmitoleic acid + 0.0005 8,11-eicosadienoic acid + 0.0005 9-eicosenoic acid + 0.0005 9-heptadecylenic acid + 0.0011 adrenic acid + 0.0709 arachidonate + 0.0005 behenic acid + 0.0005 cerotic acid + 0.0005 cis-cetoleic acid + 0.0005 cis-erucic acid + 0.0005 cis-gondoic acid + 0.0271 cis-vaccenic acid + 0.0252 DHA + 0.0228 dihomo-gamma-linolenate + 0.0056 DPA + 0.0005 eicosanoate + 0.0005 elaidate + 0.0109 EPA + 0.0036 gamma-linolenate + 0.0005 heneicosanoic acid + 0.0005 lauric acid + 0.0005 lignocerate + 0.2479 linoleate + 0.0047 linolenate + 0.0005 margaric acid + 0.0005 mead acid + 0.0054 myristic acid + 0.0005 nervonic acid + 0.0005 nonadecylic acid + 0.1143 oleate + 0.0178 omega-3-arachidonic acid + 0.2781 palmitate + 0.0105 palmitolate + 0.0005 pentadecylic acid + 0.0005 physeteric acid + 0.1271 stearate + 0.0026 stearidonic acid + 0.0005 tricosanoic acid + 0.0005 tridecylic acid + 0.0005 ximenic acid | cytosol | - | - | 16137923
(10Z)-heptadecenoic acid formation | fatty acid-LD-SM pool (liver tissue) <=> 0.002 (10Z)-heptadecenoic acid + 0.002 (11Z,14Z)-eicosadienoic acid + 0.002 (11Z,14Z,17Z)-eicosatrienoic acid + 0.002 (13Z)-eicosenoic acid + 0.002 (13Z)-octadecenoic acid + 0.002 (13Z,16Z)-docosadienoic acid + 0.002 (4Z,7Z,10Z,13Z,16Z)-DPA + 0.002 (6Z,9Z)-octadecadienoic acid + 0.002 (6Z,9Z,12Z,15Z,18Z)-TPA + 0.002 (6Z,9Z,12Z,15Z,18Z,21Z)-THA + 0.002 (7Z)-octadecenoic acid + 0.002 (7Z)-tetradecenoic acid + 0.002 (9E)-tetradecenoic acid + 0.002 (9Z,12Z,15Z,18Z)-TTA + 0.002 (9Z,12Z,15Z,18Z,21Z)-TPA + 0.002 10,13,16,19-docosatetraenoic acid + 0.002 (10Z,13Z,16Z)-docosatrienoic acid + 0.002 12,15,18,21-tetracosatetraenoic acid + 0.002 13,16,19-docosatrienoic acid + 0.002 7-palmitoleic acid + 0.002 8,11-eicosadienoic acid + 0.002 9-eicosenoic acid + 0.002 9-heptadecylenic acid + 0.002 adrenic acid + 0.0136 arachidonate + 0.002 behenic acid + 0.002 cerotic acid + 0.002 cis-cetoleic acid + 0.002 cis-erucic acid + 0.002 cis-gondoic acid + 0.0453 cis-vaccenic acid + 0.003 DHA + 0.002 dihomo-gamma-linolenate + 0.002 DPA + 0.002 eicosanoate + 0.002 elaidate + 0.0068 EPA + 0.002 gamma-linolenate + 0.002 heneicosanoic acid + 0.002 lauric acid + 0.002 lignocerate + 0.025 linoleate + 0.0075 linolenate + 0.002 margaric acid + 0.002 mead acid + 0.011 myristic acid + 0.002 nervonic acid + 0.002 nonadecylic acid + 0.061 oleate + 0.002 omega-3-arachidonic acid + 0.557 palmitate + 0.0358 palmitolate + 0.002 pentadecylic acid + 0.002 physeteric acid + 0.138 stearate + 0.002 stearidonic acid + 0.002 tricosanoic acid + 0.002 tridecylic acid + 0.002 ximenic acid | cytosol | - | - | 16137923
Fatty acid pool formation and breakdown | fatty acid pool <=> 0.0004 (10Z)-heptadecenoic acid + 0.0004 (11Z,14Z)-eicosadienoic acid + 0.0004 (11Z,14Z,17Z)-eicosatrienoic acid + 0.0004 (13Z)-eicosenoic acid + 0.0004 (13Z)-octadecenoic acid + 0.0004 (13Z,16Z)-docosadienoic acid + 0.0038 (4Z,7Z,10Z,13Z,16Z)-DPA + 0.0004 (6Z,9Z)-octadecadienoic acid + 0.0004 (6Z,9Z,12Z,15Z,18Z)-TPA + 0.0004 (6Z,9Z,12Z,15Z,18Z,21Z)-THA + 0.0004 (7Z)-octadecenoic acid + 0.0004 (7Z)-tetradecenoic acid + 0.0004 (9E)-tetradecenoic acid + 0.0004 (9Z,12Z,15Z,18Z)-TTA + 0.0004 (9Z,12Z,15Z,18Z,21Z)-TPA + 0.0004 10,13,16,19-docosatetraenoic acid + 0.0004 (10Z,13Z,16Z)-docosatrienoic acid + 0.0004 12,15,18,21-tetracosatetraenoic acid + 0.0004 13,16,19-docosatrienoic acid + 0.0004 7-palmitoleic acid + 0.0004 8,11-eicosadienoic acid + 0.0004 9-eicosenoic acid + 0.0004 9-heptadecylenic acid + 0.0014 adrenic acid + 0.1083 arachidonate + 0.0004 behenic acid + 0.0004 cerotic acid + 0.0004 cis-cetoleic acid + 0.0004 cis-erucic acid + 0.0004 cis-gondoic acid + 0.025 cis-vaccenic acid + 0.0278 DHA + 0.0215 dihomo-gamma-linolenate + 0.0059 DPA + 0.0004 eicosanoate + 0.0004 elaidate + 0.0116 EPA + 0.0029 gamma-linolenate + 0.0004 heneicosanoic acid + 0.0004 lauric acid + 0.0004 lignocerate + 0.1915 linoleate + 0.0084 linolenate + 0.0004 margaric acid + 0.0004 mead acid + 0.0133 myristic acid + 0.0004 nervonic acid + 0.0004 nonadecylic acid + 0.1545 oleate + 0.0115 omega-3-arachidonic acid + 0.222 palmitate + 0.0219 palmitolate + 0.0004 pentadecylic acid + 0.0004 physeteric acid + 0.1498 stearate + 0.0025 stearidonic acid + 0.0004 tricosanoic acid + 0.0004 tridecylic acid + 0.0004 ximenic acid | cytosol | - | - | -
(10Z)-heptadecenoic acid formation | fatty acid-LD-TG2 pool (liver tissue) => 0.0001 (10Z)-heptadecenoic acid + 0.0001 (11Z,14Z)-eicosadienoic acid + 0.0001 (11Z,14Z,17Z)-eicosatrienoic acid + 0.0001 (13Z)-eicosenoic acid + 0.0001 (13Z)-octadecenoic acid + 0.0001 (13Z,16Z)-docosadienoic acid + 0.0016 (4Z,7Z,10Z,13Z,16Z)-DPA + 0.0001 (6Z,9Z)-octadecadienoic acid + 0.0001 (6Z,9Z,12Z,15Z,18Z)-TPA + 0.0001 (6Z,9Z,12Z,15Z,18Z,21Z)-THA + 0.0001 (7Z)-octadecenoic acid + 0.0001 (7Z)-tetradecenoic acid + 0.0001 (9E)-tetradecenoic acid + 0.0001 (9Z,12Z,15Z,18Z)-TTA + 0.0001 (9Z,12Z,15Z,18Z,21Z)-TPA + 0.0001 10,13,16,19-docosatetraenoic acid + 0.0001 (10Z,13Z,16Z)-docosatrienoic acid + 0.0001 12,15,18,21-tetracosatetraenoic acid + 0.0001 13,16,19-docosatrienoic acid + 0.0001 7-palmitoleic acid + 0.0001 8,11-eicosadienoic acid + 0.0001 9-eicosenoic acid + 0.0001 9-heptadecylenic acid + 0.0032 adrenic acid + 0.0521 arachidonate + 0.0001 behenic acid + 0.0001 cerotic acid + 0.0001 cis-cetoleic acid + 0.0001 cis-erucic acid + 0.0001 cis-gondoic acid + 0.0217 cis-vaccenic acid + 0.0081 DHA + 0.0023 dihomo-gamma-linolenate + 0.0018 DPA + 0.0001 eicosanoate + 0.0001 elaidate + 0.0003 EPA + 0.003 gamma-linolenate + 0.0001 heneicosanoic acid + 0.0001 lauric acid + 0.0001 lignocerate + 0.281 linoleate + 0.0119 linolenate + 0.0001 margaric acid + 0.0001 mead acid + 0.0024 myristic acid + 0.0001 nervonic acid + 0.0001 nonadecylic acid + 0.4226 oleate + 0.0001 omega-3-arachidonic acid + 0.12 palmitate + 0.0229 palmitolate + 0.0001 pentadecylic acid + 0.0001 physeteric acid + 0.0384 stearate + 0.0025 stearidonic acid + 0.0001 tricosanoic acid + 0.0001 tridecylic acid + 0.0001 ximenic acid | cytosol | - | - | 16137923
(10Z)-heptadecenoic acid formation | fatty acid-LD-TG3 pool (liver tissue) => 0.0001 (10Z)-heptadecenoic acid + 0.0001 (11Z,14Z)-eicosadienoic acid + 0.0001 (11Z,14Z,17Z)-eicosatrienoic acid + 0.0001 (13Z)-eicosenoic acid + 0.0001 (13Z)-octadecenoic acid + 0.0001 (13Z,16Z)-docosadienoic acid + 0.0011 (4Z,7Z,10Z,13Z,16Z)-DPA + 0.0001 (6Z,9Z)-octadecadienoic acid + 0.0001 (6Z,9Z,12Z,15Z,18Z)-TPA + 0.0001 (6Z,9Z,12Z,15Z,18Z,21Z)-THA + 0.0001 (7Z)-octadecenoic acid + 0.0001 (7Z)-tetradecenoic acid + 0.0001 (9E)-tetradecenoic acid + 0.0001 (9Z,12Z,15Z,18Z)-TTA + 0.0001 (9Z,12Z,15Z,18Z,21Z)-TPA + 0.0001 10,13,16,19-docosatetraenoic acid + 0.0001 (10Z,13Z,16Z)-docosatrienoic acid + 0.0001 12,15,18,21-tetracosatetraenoic acid + 0.0001 13,16,19-docosatrienoic acid + 0.0001 7-palmitoleic acid + 0.0001 8,11-eicosadienoic acid + 0.0001 9-eicosenoic acid + 0.0001 9-heptadecylenic acid + 0.0022 adrenic acid + 0.0264 arachidonate + 0.0001 behenic acid + 0.0001 cerotic acid + 0.0001 cis-cetoleic acid + 0.0001 cis-erucic acid + 0.0001 cis-gondoic acid + 0.0194 cis-vaccenic acid + 0.0221 DHA + 0.0141 dihomo-gamma-linolenate + 0.0038 DPA + 0.0001 eicosanoate + 0.0001 elaidate + 0.0035 EPA + 0.0081 gamma-linolenate + 0.0001 heneicosanoic acid + 0.0001 lauric acid + 0.0001 lignocerate + 0.278 linoleate + 0.0023 linolenate + 0.0001 margaric acid + 0.0001 mead acid + 0.003 myristic acid + 0.0001 nervonic acid + 0.0001 nonadecylic acid + 0.4519 oleate + 0.0001 omega-3-arachidonic acid + 0.0849 palmitate + 0.014 palmitolate + 0.0001 pentadecylic acid + 0.0001 physeteric acid + 0.0584 stearate + 0.0026 stearidonic acid + 0.0001 tricosanoic acid + 0.0001 tridecylic acid + 0.0001 ximenic acid | cytosol | - | - | 16137923
(10Z)-heptadecenoic acid formation | fatty acid-LD-PE pool (liver tissue) => 0.0005 (10Z)-heptadecenoic acid + 0.0005 (11Z,14Z)-eicosadienoic acid + 0.0005 (11Z,14Z,17Z)-eicosatrienoic acid + 0.0005 (13Z)-eicosenoic acid + 0.0005 (13Z)-octadecenoic acid + 0.0005 (13Z,16Z)-docosadienoic acid + 0.0052 (4Z,7Z,10Z,13Z,16Z)-DPA + 0.0005 (6Z,9Z)-octadecadienoic acid + 0.0005 (6Z,9Z,12Z,15Z,18Z)-TPA + 0.0005 (6Z,9Z,12Z,15Z,18Z,21Z)-THA + 0.0005 (7Z)-octadecenoic acid + 0.0005 (7Z)-tetradecenoic acid + 0.0005 (9E)-tetradecenoic acid + 0.0005 (9Z,12Z,15Z,18Z)-TTA + 0.0005 (9Z,12Z,15Z,18Z,21Z)-TPA + 0.0005 10,13,16,19-docosatetraenoic acid + 0.0005 (10Z,13Z,16Z)-docosatrienoic acid + 0.0005 12,15,18,21-tetracosatetraenoic acid + 0.0005 13,16,19-docosatrienoic acid + 0.0005 7-palmitoleic acid + 0.0005 8,11-eicosadienoic acid + 0.0005 9-eicosenoic acid + 0.0005 9-heptadecylenic acid + 0.0007 adrenic acid + 0.2125 arachidonate + 0.0005 behenic acid + 0.0005 cerotic acid + 0.0005 cis-cetoleic acid + 0.0005 cis-erucic acid + 0.0005 cis-gondoic acid + 0.0285 cis-vaccenic acid + 0.0459 DHA + 0.0411 dihomo-gamma-linolenate + 0.0067 DPA + 0.0005 eicosanoate + 0.0005 elaidate + 0.0221 EPA + 0.0011 gamma-linolenate + 0.0005 heneicosanoic acid + 0.0005 lauric acid + 0.0005 lignocerate + 0.1312 linoleate + 0.0166 linolenate + 0.0005 margaric acid + 0.0005 mead acid + 0.0319 myristic acid + 0.0005 nervonic acid + 0.0005 nonadecylic acid + 0.0619 oleate + 0.0163 omega-3-arachidonic acid + 0.1243 palmitate + 0.0327 palmitolate + 0.0005 pentadecylic acid + 0.0005 physeteric acid + 0.1983 stearate + 0.0025 stearidonic acid + 0.0005 tricosanoic acid + 0.0005 tridecylic acid + 0.0005 ximenic acid | cytosol | - | - | 16137923
(10Z)-heptadecenoic acid formation | fatty acid-LD-PS pool (liver tissue) => 0.0005 (10Z)-heptadecenoic acid + 0.0005 (11Z,14Z)-eicosadienoic acid + 0.0005 (11Z,14Z,17Z)-eicosatrienoic acid + 0.0005 (13Z)-eicosenoic acid + 0.0005 (13Z)-octadecenoic acid + 0.0005 (13Z,16Z)-docosadienoic acid + 0.0055 (4Z,7Z,10Z,13Z,16Z)-DPA + 0.0005 (6Z,9Z)-octadecadienoic acid + 0.0005 (6Z,9Z,12Z,15Z,18Z)-TPA + 0.0005 (6Z,9Z,12Z,15Z,18Z,21Z)-THA + 0.0005 (7Z)-octadecenoic acid + 0.0005 (7Z)-tetradecenoic acid + 0.0005 (9E)-tetradecenoic acid + 0.0005 (9Z,12Z,15Z,18Z)-TTA + 0.0005 (9Z,12Z,15Z,18Z,21Z)-TPA + 0.0005 10,13,16,19-docosatetraenoic acid + 0.0005 (10Z,13Z,16Z)-docosatrienoic acid + 0.0005 12,15,18,21-tetracosatetraenoic acid + 0.0005 13,16,19-docosatrienoic acid + 0.0005 7-palmitoleic acid + 0.0005 8,11-eicosadienoic acid + 0.0005 9-eicosenoic acid + 0.0005 9-heptadecylenic acid + 0.0043 adrenic acid + 0.2005 arachidonate + 0.0005 behenic acid + 0.0005 cerotic acid + 0.0005 cis-cetoleic acid + 0.0005 cis-erucic acid + 0.0005 cis-gondoic acid + 0.0131 cis-vaccenic acid + 0.0931 DHA + 0.0089 dihomo-gamma-linolenate + 0.0329 DPA + 0.0005 eicosanoate + 0.0005 elaidate + 0.0286 EPA + 0.0011 gamma-linolenate + 0.0005 heneicosanoic acid + 0.0005 lauric acid + 0.0005 lignocerate + 0.0177 linoleate + 0.0035 linolenate + 0.0005 margaric acid + 0.0005 mead acid + 0.0055 myristic acid + 0.0005 nervonic acid + 0.0005 nonadecylic acid + 0.0323 oleate + 0.0174 omega-3-arachidonic acid + 0.0337 palmitate + 0.0058 palmitolate + 0.0005 pentadecylic acid + 0.0005 physeteric acid + 0.4731 stearate + 0.0025 stearidonic acid + 0.0005 tricosanoic acid + 0.0005 tridecylic acid + 0.0005 ximenic acid | cytosol | - | - | 16137923
(10Z)-heptadecenoic acid formation | fatty acid-LD-PI pool (liver tissue) => 0.0005 (10Z)-heptadecenoic acid + 0.0005 (11Z,14Z)-eicosadienoic acid + 0.0005 (11Z,14Z,17Z)-eicosatrienoic acid + 0.0005 (13Z)-eicosenoic acid + 0.0005 (13Z)-octadecenoic acid + 0.0005 (13Z,16Z)-docosadienoic acid + 0.0124 (4Z,7Z,10Z,13Z,16Z)-DPA + 0.0005 (6Z,9Z)-octadecadienoic acid + 0.0005 (6Z,9Z,12Z,15Z,18Z)-TPA + 0.0005 (6Z,9Z,12Z,15Z,18Z,21Z)-THA + 0.0005 (7Z)-octadecenoic acid + 0.0005 (7Z)-tetradecenoic acid + 0.0005 (9E)-tetradecenoic acid + 0.0005 (9Z,12Z,15Z,18Z)-TTA + 0.0005 (9Z,12Z,15Z,18Z,21Z)-TPA + 0.0005 10,13,16,19-docosatetraenoic acid + 0.0005 (10Z,13Z,16Z)-docosatrienoic acid + 0.0005 12,15,18,21-tetracosatetraenoic acid + 0.0005 13,16,19-docosatrienoic acid + 0.0005 7-palmitoleic acid + 0.0005 8,11-eicosadienoic acid + 0.0005 9-eicosenoic acid + 0.0005 9-heptadecylenic acid + 0.0031 adrenic acid + 0.2118 arachidonate + 0.0005 behenic acid + 0.0005 cerotic acid + 0.0005 cis-cetoleic acid + 0.0005 cis-erucic acid + 0.0005 cis-gondoic acid + 0.0266 cis-vaccenic acid + 0.0269 DHA + 0.0228 dihomo-gamma-linolenate + 0.0101 DPA + 0.0005 eicosanoate + 0.0005 elaidate + 0.0043 EPA + 0.0012 gamma-linolenate + 0.0005 heneicosanoic acid + 0.0005 lauric acid + 0.0005 lignocerate + 0.0678 linoleate + 0.0019 linolenate + 0.0005 margaric acid + 0.0005 mead acid + 0.0056 myristic acid + 0.0005 nervonic acid + 0.0005 nonadecylic acid + 0.136 oleate + 0.0179 omega-3-arachidonic acid + 0.0678 palmitate + 0.0053 palmitolate + 0.0005 pentadecylic acid + 0.0005 physeteric acid + 0.3553 stearate + 0.0027 stearidonic acid + 0.0005 tricosanoic acid + 0.0005 tridecylic acid + 0.0005 ximenic acid | cytosol | - | - | 16137923
(2E)-dodecenoyl-CoA formation | 4(R)-hydroxy-dodec-(6Z)-enoate + CoA => (2E)-dodecenoyl-CoA + H+ + O2 | mitochondria | - | - | -
(2E)-dodecenoyl-CoA formation | 4(S)-hydroxy-dodec-(6Z)-enoate + CoA => (2E)-dodecenoyl-CoA + H+ + O2 | mitochondria | - | - | -
apoA1 formation | HDL remnant => 2 apoA1 + 30 H+ + 90 PC-LD pool + 25 PE-LD pool + 30 PS-LD pool + 75 SM pool | lysosome | - | - | -
HDL formation | 2 apoA1 + 20 cholesterol + 160 cholesterol-ester pool + 30 H+ + 90 PC-LD pool + 25 PE-LD pool + 30 PS-LD pool + 75 SM pool => HDL | endoplasmic reticulum | - | - | -
2-lysolecithin pool formation | LDL remnant => 25 2-lysolecithin pool + apoB100 + 110 CDP-diacylglycerol-LD-PI pool + 220 H+ + 425 PC-LD pool + 30 PE-LD pool + 160 SM pool | lysosome | - | - | -
LDL formation | 25 2-lysolecithin pool + apoB100 + 110 CDP-diacylglycerol-LD-PI pool + 680 cholesterol + 1515 cholesterol-ester pool + 220 H+ + 425 PC-LD pool + 30 PE-LD pool + 160 SM pool => LDL | endoplasmic reticulum | - | - | -
2-lysolecithin pool formation | VLDL remnant => 165 2-lysolecithin pool + apoB100 + 7 apoE + 500 cholesterol + 1645 cholesterol-ester pool + H+ + 2165 PC-LD pool + 185 PE-LD pool + PI pool + 755 SM pool | lysosome | - | - | -
cholesterol-ester pool formation and breakdown | cholesterol-ester pool <=> 0.0004 cholesterol-ester-10,13,16,19-docosa + 0.0004 cholesterol-ester-10,13,16-docosa + 0.0004 cholesterol-ester-10-hepta + 0.0004 cholesterol-ester-11,14,17-eico + 0.0004 cholesterol-ester-11,14-eicosa + 0.0004 cholesterol-ester-11-docose + 0.0004 cholesterol-ester-11-eico + 0.0004 cholesterol-ester-12,15,18,21-tetracosa + 0.0004 cholesterol-ester-13,16,19-doco + 0.0004 cholesterol-ester-13,16-docosa + 0.0004 cholesterol-ester-13-docose + 0.0004 cholesterol-ester-13-eicose + 0.0004 cholesterol-ester-13-octade + 0.0004 cholesterol-ester-15-tetra + 0.0278 cholesterol-ester-4,7,10,13,16,19-doco + 0.0038 cholesterol-ester-4,7,10,13,16-docosa + 0.0116 cholesteryl (5Z,8Z,11Z,14Z,17Z)-eicosapentaenoate + 0.0004 cholesterol-ester-5,8,11-eico + 0.0004 cholesterol-ester-5-tetra + 0.0004 cholesterol-ester-6,9,12,15,18,21-tetra + 0.0004 cholesterol-ester-6,9,12,15,18-tetraco + 0.0025 cholesterol-ester-6,9,12,15-octa + 0.0004 cholesterol-ester-6,9-octa + 0.0059 cholesterol-ester-7,10,13,16,19-docosa + 0.0014 cholesterol-ester-7,10,13,16-docosa + 0.0004 cholesterol-ester-7-hexa + 0.0004 cholesterol-ester-7-octade + 0.0004 cholesterol-ester-7-tetrade + 0.0115 cholesterol-ester-8,11,14,17-eico + 0.0004 cholesterol-ester-8,11-eico + 0.0004 cholesterol-ester-9,12,15,18,21-tetra + 0.0004 cholesterol-ester-9,12,15,18-tetraco + 0.0004 cholesterol-ester-9-eicose + 0.0004 cholesterol-ester-9-heptade + 0.0004 cholesterol-ester-9-octa + 0.0004 cholesterol-ester-9-tetrade + 0.1083 cholesterol-ester-arach + 0.025 cholesterol-ester-cis-vac + 0.0215 cholesterol-ester-dihomo-gamma + 0.0004 cholesterol-ester-docosa + 0.0004 cholesterol-ester-eico + 0.0029 cholesterol-ester-gamma-lin + 0.0004 cholesterol-ester-heneico + 0.0004 cholesterol-ester-hepta + 0.0004 cholesterol-ester-hexacosa + 0.0004 cholesterol-ester-hexecose + 0.0004 cholesterol-ester-laur + 0.1915 cholesterol-ester-lin + 0.0084 cholesterol-ester-linolen + 0.0133 cholesterol-ester-myrist + 0.0004 cholesterol-ester-nanode + 0.1545 cholesterol-ester-ol + 0.222 cholesterol-ester-palm + 0.0219 cholesterol-ester-palmn + 0.0004 cholesterol-ester-penta + 0.1498 cholesterol-ester-stea + 0.0004 cholesterol-ester-tetraco + 0.0004 cholesterol-ester-trico + 0.0004 cholesterol-ester-tridec | lysosome | - | - | -
VLDL formation | 165 2-lysolecithin pool + apoB100 + 7 apoE + 500 cholesterol + 1645 cholesterol-ester pool + H+ + 2165 PC-LD pool + 185 PE-LD pool + PI pool + 755 SM pool + 10385 TAG-VLDL pool => VLDL | endoplasmic reticulum | - | - | -
2-lysolecithin pool formation | chylomicron remnant => 2-lysolecithin pool + apoB48 + apoE + 2 cholesterol + 3 cholesterol-ester pool + 2 H+ + PC-LD pool + PE-LD pool + PI pool + PS-LD pool + SM pool + 90 TAG-chylomicron pool | lysosome | - | - | -
(10Z)-heptadecenoic acid formation | fatty acid-LD-PC pool (liver tissue) => 0.0005 (10Z)-heptadecenoic acid + 0.0005 (11Z,14Z)-eicosadienoic acid + 0.0005 (11Z,14Z,17Z)-eicosatrienoic acid + 0.0005 (13Z)-eicosenoic acid + 0.0005 (13Z)-octadecenoic acid + 0.0005 (13Z,16Z)-docosadienoic acid + 0.0039 (4Z,7Z,10Z,13Z,16Z)-DPA + 0.0005 (6Z,9Z)-octadecadienoic acid + 0.0005 (6Z,9Z,12Z,15Z,18Z)-TPA + 0.0005 (6Z,9Z,12Z,15Z,18Z,21Z)-THA + 0.0005 (7Z)-octadecenoic acid + 0.0005 (7Z)-tetradecenoic acid + 0.0005 (9E)-tetradecenoic acid + 0.0005 (9Z,12Z,15Z,18Z)-TTA + 0.0005 (9Z,12Z,15Z,18Z,21Z)-TPA + 0.0005 10,13,16,19-docosatetraenoic acid + 0.0005 (10Z,13Z,16Z)-docosatrienoic acid + 0.0005 12,15,18,21-tetracosatetraenoic acid + 0.0005 13,16,19-docosatrienoic acid + 0.0005 7-palmitoleic acid + 0.0005 8,11-eicosadienoic acid + 0.0005 9-eicosenoic acid + 0.0005 9-heptadecylenic acid + 0.0011 adrenic acid + 0.0709 arachidonate + 0.0005 behenic acid + 0.0005 cerotic acid + 0.0005 cis-cetoleic acid + 0.0005 cis-erucic acid + 0.0005 cis-gondoic acid + 0.0271 cis-vaccenic acid + 0.0252 DHA + 0.0228 dihomo-gamma-linolenate + 0.0056 DPA + 0.0005 eicosanoate + 0.0005 elaidate + 0.0109 EPA + 0.0036 gamma-linolenate + 0.0005 heneicosanoic acid + 0.0005 lauric acid + 0.0005 lignocerate + 0.2479 linoleate + 0.0047 linolenate + 0.0005 margaric acid + 0.0005 mead acid + 0.0054 myristic acid + 0.0005 nervonic acid + 0.0005 nonadecylic acid + 0.1143 oleate + 0.0178 omega-3-arachidonic acid + 0.2781 palmitate + 0.0105 palmitolate + 0.0005 pentadecylic acid + 0.0005 physeteric acid + 0.1271 stearate + 0.0026 stearidonic acid + 0.0005 tricosanoic acid + 0.0005 tridecylic acid + 0.0005 ximenic acid | endoplasmic reticulum | - | - | 16137923
Fatty acid pool formation and breakdown | fatty acid pool <=> 0.0004 (10Z)-heptadecenoic acid + 0.0004 (11Z,14Z)-eicosadienoic acid + 0.0004 (11Z,14Z,17Z)-eicosatrienoic acid + 0.0004 (13Z)-eicosenoic acid + 0.0004 (13Z)-octadecenoic acid + 0.0004 (13Z,16Z)-docosadienoic acid + 0.0038 (4Z,7Z,10Z,13Z,16Z)-DPA + 0.0004 (6Z,9Z)-octadecadienoic acid + 0.0004 (6Z,9Z,12Z,15Z,18Z)-TPA + 0.0004 (6Z,9Z,12Z,15Z,18Z,21Z)-THA + 0.0004 (7Z)-octadecenoic acid + 0.0004 (7Z)-tetradecenoic acid + 0.0004 (9E)-tetradecenoic acid + 0.0004 (9Z,12Z,15Z,18Z)-TTA + 0.0004 (9Z,12Z,15Z,18Z,21Z)-TPA + 0.0004 10,13,16,19-docosatetraenoic acid + 0.0004 (10Z,13Z,16Z)-docosatrienoic acid + 0.0004 12,15,18,21-tetracosatetraenoic acid + 0.0004 13,16,19-docosatrienoic acid + 0.0004 7-palmitoleic acid + 0.0004 8,11-eicosadienoic acid + 0.0004 9-eicosenoic acid + 0.0004 9-heptadecylenic acid + 0.0014 adrenic acid + 0.1083 arachidonate + 0.0004 behenic acid + 0.0004 cerotic acid + 0.0004 cis-cetoleic acid + 0.0004 cis-erucic acid + 0.0004 cis-gondoic acid + 0.025 cis-vaccenic acid + 0.0278 DHA + 0.0215 dihomo-gamma-linolenate + 0.0059 DPA + 0.0004 eicosanoate + 0.0004 elaidate + 0.0116 EPA + 0.0029 gamma-linolenate + 0.0004 heneicosanoic acid + 0.0004 lauric acid + 0.0004 lignocerate + 0.1915 linoleate + 0.0084 linolenate + 0.0004 margaric acid + 0.0004 mead acid + 0.0133 myristic acid + 0.0004 nervonic acid + 0.0004 nonadecylic acid + 0.1545 oleate + 0.0115 omega-3-arachidonic acid + 0.222 palmitate + 0.0219 palmitolate + 0.0004 pentadecylic acid + 0.0004 physeteric acid + 0.1498 stearate + 0.0025 stearidonic acid + 0.0004 tricosanoic acid + 0.0004 tridecylic acid + 0.0004 ximenic acid | endoplasmic reticulum | - | - | -
TAG-chylomicron pool formation | TAG-extraction => 0.5 TAG-chylomicron pool + 0.5 TAG-VLDL pool | extracellular | - | - | -
1-acylglycerol-3-phosphate pool formation and breakdown | 1-acylglycerol-3P pool <=> 0.0004 1-acylglycerol-3P-10,13,16,19-doco + 0.0004 1-acylglycerol-3P-10,13,16-docosa + 0.0004 1-acylglycerol-3P-10-heptade + 0.0004 1-acylglycerol-3P-11,14,17-eico + 0.0004 1-acylglycerol-3P-11,14-eicosa + 0.0004 1-acylglycerol-3P-11-docose + 0.0004 1-acylglycerol-3P-11-eico + 0.0004 1-acylglycerol-3P-12,15,18,21-tetra + 0.0004 1-acylglycerol-3P-13,16,19-doco + 0.0004 1-acylglycerol-3P-13,16-docosa + 0.0004 1-acylglycerol-3P-13-docose + 0.0004 1-acylglycerol-3P-13-eicose + 0.0004 1-acylglycerol-3P-13-octade + 0.0004 1-acylglycerol-3P-15-tetra + 0.0278 1-acylglycerol-3P-4,7,10,13,16,19-doco + 0.0038 1-acylglycerol-3P-4,7,10,13,16-docosa + 0.0116 1-acylglycerol-3P-5,8,11,14,17-eico + 0.0004 1-acylglycerol-3P-5,8,11-eico + 0.0004 1-acylglycerol-3P-5-tetrade + 0.0004 1-acylglycerol-3P-6,9,12,15,18,21-tetra + 0.0004 1-acylglycerol-3P-6,9,12,15,18-tetraco + 0.0025 1-acylglycerol-3P-6,9,12,15-octa + 0.0004 1-acylglycerol-3P-6,9-octa + 0.0059 1-acylglycerol-3P-7,10,13,16,19-docosa + 0.0014 1-acylglycerol-3P-7,10,13,16-docosa + 0.0004 1-acylglycerol-3P-7-hexade + 0.0004 1-acylglycerol-3P-7-octade + 0.0004 1-acylglycerol-3P-7-tetrade + 0.0115 1-acylglycerol-3P-8,11,14,17-eico + 0.0004 1-acylglycerol-3P-8,11-eico + 0.0004 1-acylglycerol-3P-9,12,15,18,21-tetra + 0.0004 1-acylglycerol-3P-9,12,15,18-tetraco + 0.0004 1-acylglycerol-3P-9-eicose + 0.0004 1-acylglycerol-3P-9-heptade + 0.0004 1-acylglycerol-3P-9-octade + 0.0004 1-acylglycerol-3P-9-tetrade + 0.1083 1-acylglycerol-3P-arach + 0.025 1-acylglycerol-3P-cis-vac + 0.0215 1-acylglycerol-3P-dihomo-gamma + 0.0004 1-acylglycerol-3P-docosa + 0.0004 1-acylglycerol-3P-eico + 0.0029 1-acylglycerol-3P-gamma-lin + 0.0004 1-acylglycerol-3P-heneico + 0.0004 1-acylglycerol-3P-heptade + 0.0004 1-acylglycerol-3P-hexacosa + 0.0004 1-acylglycerol-3P-hexecose + 0.0004 1-acylglycerol-3P-laur + 0.1915 1-acylglycerol-3P-lin + 0.0084 1-acylglycerol-3P-linolen + 0.0133 1-acylglycerol-3P-myrist + 0.0004 1-acylglycerol-3P-nanode + 0.1545 1-acylglycerol-3P-ol + 0.222 1-acylglycerol-3P-palm + 0.0219 1-acylglycerol-3P-palmn + 0.0004 1-acylglycerol-3P-pentade + 0.1498 1-acylglycerol-3P-stea + 0.0004 1-acylglycerol-3P-tetraco + 0.0004 1-acylglycerol-3P-trico + 0.0004 1-acylglycerol-3P-tridec | cytosol | - | - | -
1-acylglycerol-3P-LD-TG1 pool (liver tissue) formation | 0.0001 1-acylglycerol-3P-10,13,16,19-doco + 0.0001 1-acylglycerol-3P-10,13,16-docosa + 0.0001 1-acylglycerol-3P-10-heptade + 0.0001 1-acylglycerol-3P-11,14,17-eico + 0.0001 1-acylglycerol-3P-11,14-eicosa + 0.0001 1-acylglycerol-3P-11-docose + 0.0001 1-acylglycerol-3P-11-eico + 0.0001 1-acylglycerol-3P-12,15,18,21-tetra + 0.0001 1-acylglycerol-3P-13,16,19-doco + 0.0001 1-acylglycerol-3P-13,16-docosa + 0.0001 1-acylglycerol-3P-13-docose + 0.0001 1-acylglycerol-3P-13-eicose + 0.0001 1-acylglycerol-3P-13-octade + 0.0001 1-acylglycerol-3P-15-tetra + 0.0005 1-acylglycerol-3P-4,7,10,13,16,19-doco + 0.0001 1-acylglycerol-3P-4,7,10,13,16-docosa + 0.0013 1-acylglycerol-3P-5,8,11,14,17-eico + 0.0001 1-acylglycerol-3P-5,8,11-eico + 0.0001 1-acylglycerol-3P-5-tetrade + 0.0001 1-acylglycerol-3P-6,9,12,15,18,21-tetra + 0.0001 1-acylglycerol-3P-6,9,12,15,18-tetraco + 0.0028 1-acylglycerol-3P-6,9,12,15-octa + 0.0001 1-acylglycerol-3P-6,9-octa + 0.0017 1-acylglycerol-3P-7,10,13,16,19-docosa + 0.0001 1-acylglycerol-3P-7,10,13,16-docosa + 0.0286 1-acylglycerol-3P-7-hexade + 0.0001 1-acylglycerol-3P-7-octade + 0.0001 1-acylglycerol-3P-7-tetrade + 0.0001 1-acylglycerol-3P-8,11,14,17-eico + 0.0001 1-acylglycerol-3P-8,11-eico + 0.0001 1-acylglycerol-3P-9,12,15,18,21-tetra + 0.0001 1-acylglycerol-3P-9,12,15,18-tetraco + 0.0001 1-acylglycerol-3P-9-eicose + 0.0001 1-acylglycerol-3P-9-heptade + 0.0001 1-acylglycerol-3P-9-octade + 0.0001 1-acylglycerol-3P-9-tetrade + 0.0024 1-acylglycerol-3P-arach + 0.0208 1-acylglycerol-3P-cis-vac + 0.0013 1-acylglycerol-3P-dihomo-gamma + 0.0001 1-acylglycerol-3P-docosa + 0.0001 1-acylglycerol-3P-eico + 0.0048 1-acylglycerol-3P-gamma-lin + 0.0001 1-acylglycerol-3P-heneico + 0.0001 1-acylglycerol-3P-heptade + 0.0001 1-acylglycerol-3P-hexacosa + 0.0001 1-acylglycerol-3P-hexecose + 0.0001 1-acylglycerol-3P-laur + 0.0741 1-acylglycerol-3P-lin + 0.0037 1-acylglycerol-3P-linolen + 0.0096 1-acylglycerol-3P-myrist + 0.0001 1-acylglycerol-3P-nanode + 0.122 1-acylglycerol-3P-ol + 0.64 1-acylglycerol-3P-palm + 0.0001 1-acylglycerol-3P-palmn + 0.0001 1-acylglycerol-3P-pentade + 0.082 1-acylglycerol-3P-stea + 0.0001 1-acylglycerol-3P-tetraco + 0.0001 1-acylglycerol-3P-trico + 0.0001 1-acylglycerol-3P-tridec => 1-acylglycerol-3P-LD-TG1 pool (liver tissue) | cytosol | - | - | 16137923
1-acylglycerol-3P-LD-PC pool (liver tissue) formation | 0.0005 1-acylglycerol-3P-10,13,16,19-doco + 0.0005 1-acylglycerol-3P-10,13,16-docosa + 0.0005 1-acylglycerol-3P-10-heptade + 0.0005 1-acylglycerol-3P-11,14,17-eico + 0.0005 1-acylglycerol-3P-11,14-eicosa + 0.0005 1-acylglycerol-3P-11-docose + 0.0005 1-acylglycerol-3P-11-eico + 0.0005 1-acylglycerol-3P-12,15,18,21-tetra + 0.0005 1-acylglycerol-3P-13,16,19-doco + 0.0005 1-acylglycerol-3P-13,16-docosa + 0.0005 1-acylglycerol-3P-13-docose + 0.0005 1-acylglycerol-3P-13-eicose + 0.0005 1-acylglycerol-3P-13-octade + 0.0005 1-acylglycerol-3P-15-tetra + 0.0252 1-acylglycerol-3P-4,7,10,13,16,19-doco + 0.0039 1-acylglycerol-3P-4,7,10,13,16-docosa + 0.0109 1-acylglycerol-3P-5,8,11,14,17-eico + 0.0005 1-acylglycerol-3P-5,8,11-eico + 0.0005 1-acylglycerol-3P-5-tetrade + 0.0005 1-acylglycerol-3P-6,9,12,15,18,21-tetra + 0.0005 1-acylglycerol-3P-6,9,12,15,18-tetraco + 0.0026 1-acylglycerol-3P-6,9,12,15-octa + 0.0005 1-acylglycerol-3P-6,9-octa + 0.0056 1-acylglycerol-3P-7,10,13,16,19-docosa + 0.0011 1-acylglycerol-3P-7,10,13,16-docosa + 0.0105 1-acylglycerol-3P-7-hexade + 0.0005 1-acylglycerol-3P-7-octade + 0.0005 1-acylglycerol-3P-7-tetrade + 0.0178 1-acylglycerol-3P-8,11,14,17-eico + 0.0005 1-acylglycerol-3P-8,11-eico + 0.0005 1-acylglycerol-3P-9,12,15,18,21-tetra + 0.0005 1-acylglycerol-3P-9,12,15,18-tetraco + 0.0005 1-acylglycerol-3P-9-eicose + 0.0005 1-acylglycerol-3P-9-heptade + 0.0005 1-acylglycerol-3P-9-octade + 0.0005 1-acylglycerol-3P-9-tetrade + 0.0709 1-acylglycerol-3P-arach + 0.0271 1-acylglycerol-3P-cis-vac + 0.0228 1-acylglycerol-3P-dihomo-gamma + 0.0005 1-acylglycerol-3P-docosa + 0.0005 1-acylglycerol-3P-eico + 0.0036 1-acylglycerol-3P-gamma-lin + 0.0005 1-acylglycerol-3P-heneico + 0.0005 1-acylglycerol-3P-heptade + 0.0005 1-acylglycerol-3P-hexacosa + 0.0005 1-acylglycerol-3P-hexecose + 0.0005 1-acylglycerol-3P-laur + 0.2479 1-acylglycerol-3P-lin + 0.0047 1-acylglycerol-3P-linolen + 0.0054 1-acylglycerol-3P-myrist + 0.0005 1-acylglycerol-3P-nanode + 0.1143 1-acylglycerol-3P-ol + 0.2781 1-acylglycerol-3P-palm + 0.0005 1-acylglycerol-3P-palmn + 0.0005 1-acylglycerol-3P-pentade + 0.1271 1-acylglycerol-3P-stea + 0.0005 1-acylglycerol-3P-tetraco + 0.0005 1-acylglycerol-3P-trico + 0.0005 1-acylglycerol-3P-tridec => 1-acylglycerol-3P-LD-PC pool (liver tissue) | cytosol | - | - | 16137924
1-acylglycerol-3P-LD-PE pool (liver tissue) formation | 0.0005 1-acylglycerol-3P-10,13,16,19-doco + 0.0005 1-acylglycerol-3P-10,13,16-docosa + 0.0005 1-acylglycerol-3P-10-heptade + 0.0005 1-acylglycerol-3P-11,14,17-eico + 0.0005 1-acylglycerol-3P-11,14-eicosa + 0.0005 1-acylglycerol-3P-11-docose + 0.0005 1-acylglycerol-3P-11-eico + 0.0005 1-acylglycerol-3P-12,15,18,21-tetra + 0.0005 1-acylglycerol-3P-13,16,19-doco + 0.0005 1-acylglycerol-3P-13,16-docosa + 0.0005 1-acylglycerol-3P-13-docose + 0.0005 1-acylglycerol-3P-13-eicose + 0.0005 1-acylglycerol-3P-13-octade + 0.0005 1-acylglycerol-3P-15-tetra + 0.0459 1-acylglycerol-3P-4,7,10,13,16,19-doco + 0.0052 1-acylglycerol-3P-4,7,10,13,16-docosa + 0.0221 1-acylglycerol-3P-5,8,11,14,17-eico + 0.0005 1-acylglycerol-3P-5,8,11-eico + 0.0005 1-acylglycerol-3P-5-tetrade + 0.0005 1-acylglycerol-3P-6,9,12,15,18,21-tetra + 0.0005 1-acylglycerol-3P-6,9,12,15,18-tetraco + 0.0025 1-acylglycerol-3P-6,9,12,15-octa + 0.0005 1-acylglycerol-3P-6,9-octa + 0.0067 1-acylglycerol-3P-7,10,13,16,19-docosa + 0.0007 1-acylglycerol-3P-7,10,13,16-docosa + 0.0327 1-acylglycerol-3P-7-hexade + 0.0005 1-acylglycerol-3P-7-octade + 0.0005 1-acylglycerol-3P-7-tetrade + 0.0163 1-acylglycerol-3P-8,11,14,17-eico + 0.0005 1-acylglycerol-3P-8,11-eico + 0.0005 1-acylglycerol-3P-9,12,15,18,21-tetra + 0.0005 1-acylglycerol-3P-9,12,15,18-tetraco + 0.0005 1-acylglycerol-3P-9-eicose + 0.0005 1-acylglycerol-3P-9-heptade + 0.0005 1-acylglycerol-3P-9-octade + 0.0005 1-acylglycerol-3P-9-tetrade + 0.2125 1-acylglycerol-3P-arach + 0.0285 1-acylglycerol-3P-cis-vac + 0.0411 1-acylglycerol-3P-dihomo-gamma + 0.0005 1-acylglycerol-3P-docosa + 0.0005 1-acylglycerol-3P-eico + 0.0011 1-acylglycerol-3P-gamma-lin + 0.0005 1-acylglycerol-3P-heneico + 0.0005 1-acylglycerol-3P-heptade + 0.0005 1-acylglycerol-3P-hexacosa + 0.0005 1-acylglycerol-3P-hexecose + 0.0005 1-acylglycerol-3P-laur + 0.1312 1-acylglycerol-3P-lin + 0.0166 1-acylglycerol-3P-linolen + 0.0319 1-acylglycerol-3P-myrist + 0.0005 1-acylglycerol-3P-nanode + 0.0619 1-acylglycerol-3P-ol + 0.1243 1-acylglycerol-3P-palm + 0.0005 1-acylglycerol-3P-palmn + 0.0005 1-acylglycerol-3P-pentade + 0.1983 1-acylglycerol-3P-stea + 0.0005 1-acylglycerol-3P-tetraco + 0.0005 1-acylglycerol-3P-trico + 0.0005 1-acylglycerol-3P-tridec => 1-acylglycerol-3P-LD-PE pool (liver tissue) | cytosol | - | - | 16137925